Organism: Endomicrobium proavitum. Proteins placed by automatic annotation (unreviewed entries).

Member: beta-ketoacyl-[acyl-carrier-protein] synthase III (EC 2.3.1.180). Genes: fabH (Epro_0351, A0A0G3WIL4)
  malonyl-[ACP] + acetyl-CoA + H(+) = 3-oxobutanoyl-[ACP] + CO2 + CoA [RHEA:12080]
Member: 3-oxoacyl-[acyl-carrier-protein] reductase (EC 1.1.1.100). Genes: fabG (Epro_0353, A0A0G3WIM5)
  a (3R)-hydroxyacyl-[ACP] + NADP(+) = a 3-oxoacyl-[ACP] + NADPH + H(+) [RHEA:17397]
Member: beta-ketoacyl-[acyl-carrier-protein] synthase I (EC 2.3.1.41); beta-ketoacyl-[acyl-carrier-protein] synthase II (EC 2.3.1.179). Genes: fabF (Epro_0355, A0A0G3WJR1)
  a fatty acyl-[ACP] + malonyl-[ACP] + H(+) = a 3-oxoacyl-[ACP] + holo-[ACP] + CO2 [RHEA:22836]
  (9Z)-hexadecenoyl-[ACP] + malonyl-[ACP] + H(+) = 3-oxo-(11Z)-octadecenoyl-[ACP] + holo-[ACP] + CO2 [RHEA:55040]
Other members. Genes: acpP (Epro_0354, A0A0G3WHC7), acpP (Epro_0948, A0A0G3WKC2), accB (Epro_0580, A0A0G3WKI3)

Pathway: fatty acid biosynthesis (lipid metabolism) in Endomicrobium proavitum.
